A KEGG organism pathway
Organism: Staphylococcus warneri (Prokaryotes > Bacteria > Bacilli > Staphylococcus)
Genes are placed on KEGG's reference pathway by orthology. The organism may not use every step.

Reactions:
L-Methionine => S-Adenosyl-L-methionine. Orthophosphate + Diphosphate + S-Adenosyl-L-methionine <=> ATP + L-Methionine + H2O (R00177, EC 2.5.1.6). Catalysed by S-adenosylmethionine synthetase: A284_04875.
3-Dehydroshikimate => 3,5-Dehydroshikimate. 3-Dehydroshikimate + NADP+ <=> 3,5-Dehydroshikimate + NADPH + H+ (R12885, EC 1.1.1.25). Catalysed by shikimate dehydrogenase: A284_05740.

The pathway described above: Biosynthesis of various plant secondary metabolites - Staphylococcus warneri
KEGG pathway swa00999
Class: Metabolism > Biosynthesis of other secondary metabolites
